One subsystem of EMBL GEMs Desulfofustis glycolicus DSM 9705, a genome-scale metabolic model of Desulfofustis glycolicus DSM 9705: 3 reactions and 3 genes.
The model file names no subsystems; reactions are grouped by the subsystem or pathway that their identifiers have in BiGG, VMH, KEGG or MetaCyc, so a group may be only a fragment of its pathway.

1. Fatty acid  CoA ligase  hexadecanoate, EC 6.2.1.3
   ATP + CoA + Hexadecanoate (n-C16:0) → AMP + Palmitoyl-CoA (n-C16:0CoA) + Diphosphate  (cytosol)
   Genes: WP_073374357.1 or WP_073378583.1 or WP_084540599.1

2. Fatty acid  CoA ligase  hexadecenoate
   ATP + CoA + Hexadecenoate (n-C16:1) → AMP + Hexadecenoyl-CoA (n-C16:1CoA) + Diphosphate  (cytosol)
   Genes: WP_073374357.1 or WP_084540599.1

3. Fatty acid  CoA ligase  octadecenoate
   ATP + CoA + Octadecenoate (n-C18:1) → AMP + Octadecenoyl-CoA (n-C18:1CoA) + Diphosphate  (cytosol)
   Genes: WP_073374357.1 or WP_084540599.1

Subsystem: Fatty acid activation